A KEGG organism pathway
Organism: Chanodichthys erythropterus (predatory carp) (Eukaryotes > Animals > Fishes > Cypriniformes)
Projected from a reference pathway through KEGG orthologs, so not all of it need apply to this organism.

Interactions and regulation (reference wiring, genes placed by orthology)
Key: -> activation, -| inhibition, => induced expression, =| repressed expression, --- binding, -+- dissociation, ..> indirect effect, -/- lost interaction, ... state change.
lamc3 group (lamc3, lamb4, lama1, lama2, lama5, lama4, lamb1a, lamb1b, lamb2, lamb2l, lamb3, lamc1, lamc2, si:ch211-241e1.3) -> the complex of itgb1a/137002641 [ITGB1]/137002642 [ITGB1] + itga3b/itga3a
vcam1b -> the complex of itga9 + itgb1a/137002641 [ITGB1]/137002642 [ITGB1]
fn1a -> the complex of itgb1a/137002641 [ITGB1]/137002642 [ITGB1] + itga5
fn1a -> the complex of itgav + itgb1a/137002641 [ITGB1]/137002642 [ITGB1]
col1a1b group (col1a1b, col1a1a, col1a2, col2a1b, col2a1a, col4a4, col4a3, col4a6, col4a5, col4a2, col4a1, col6a1, col6a2, col6a4a, col9a2, col9a3, col9a1b, col9a1a, 137020281 [COL6A], 137035449 [COL6A], 137035640 [COL6A], 137037813 [COL9A]) -> the complex of itgb1a/137002641 [ITGB1]/137002642 [ITGB1] + itga1
lamc3 group -> the complex of itgb1a/137002641 [ITGB1]/137002642 [ITGB1] + itga1
col1a1b group -> the complex of itga2.2 + itgb1a/137002641 [ITGB1]/137002642 [ITGB1]
lamc3 group -> the complex of itga2.2 + itgb1a/137002641 [ITGB1]/137002642 [ITGB1]
chad -> the complex of itga2.2 + itgb1a/137002641 [ITGB1]/137002642 [ITGB1]
137023029 [RELN] -> the complex of itgb1a/137002641 [ITGB1]/137002642 [ITGB1] + itga3b/itga3a
thbs2b group (thbs2b, thbs4b, thbs2a, comp, thbs4a, thbs3a, thbs3b, thbs1b, 137007076 [THBS1]) -> the complex of itgb1a/137002641 [ITGB1]/137002642 [ITGB1] + itga3b/itga3a
lamc3 group -> the complex of itgb1a/137002641 [ITGB1]/137002642 [ITGB1] + itga6l/itga6b/itga6a
tnn group (tnn, tnr, tnca, tncb) -> the complex of itga9 + itgb1a/137002641 [ITGB1]/137002642 [ITGB1]
vcam1b -> the complex of itgb1a/137002641 [ITGB1]/137002642 [ITGB1] + itga4
137030119 [CDH1] -> the complex of itgae.2 + itgb7
137031473 [C3] group (137031473 [C3], 137031475 [C3], 137031478 [C3], 137031480 [C3], 137031494 [C3], 137031495 [C3], 137031496 [C3], 137031522 [C3], 137032410 [C3], 137033105 [C3]) -> the complex of 137007542 [ITGAM]/137007738 [ITGAM]/137007739 [ITGAM] + itgb2
fga/fgb/fgg -> the complex of 137007542 [ITGAM]/137007738 [ITGAM]/137007739 [ITGAM] + itgb2
fn1a -> the complex of itga8 + itgb1a/137002641 [ITGB1]/137002642 [ITGB1]
vtna/vtnb -> the complex of itga8 + itgb1a/137002641 [ITGB1]/137002642 [ITGB1]
tnn group -> the complex of itga8 + itgb1a/137002641 [ITGB1]/137002642 [ITGB1]
fbn1 -> the complex of itgb1a/137002641 [ITGB1]/137002642 [ITGB1] + itga5
thbs2b group -> the complex of itgb1a/137002641 [ITGB1]/137002642 [ITGB1] + itga5
vtna/vtnb -> the complex of itgav + itgb1a/137002641 [ITGB1]/137002642 [ITGB1]
vtna/vtnb -> the complex of itgav + itgb3b/itgb3a
fn1a -> the complex of itgav + itgb3b/itgb3a
vwf -> the complex of itgav + itgb3b/itgb3a
col1a1b group -> the complex of itga10 + itgb1a/137002641 [ITGB1]/137002642 [ITGB1]
col1a1b group -> the complex of itga11b/itga11a + itgb1a/137002641 [ITGB1]/137002642 [ITGB1]
lamc3 group -> the complex of itgb1a/137002641 [ITGB1]/137002642 [ITGB1] + itga7
lamc3 group -> the complex of itga6l/itga6b/itga6a + itgb4
fn1a -> the complex of itga4 + itgb7
fn1a -> the complex of itgb1a/137002641 [ITGB1]/137002642 [ITGB1] + itga4
thbs2b group -> the complex of itgb1a/137002641 [ITGB1]/137002642 [ITGB1] + itga4
vcam1b -> the complex of itga4 + itgb7
137031473 [C3] group -> itgb2
fga/fgb/fgg -> itgb2
vcam1b -> itgb2
fga/fgb/fgg -> itgb2
the complex of npnta/137009339 [NPNT] + frem2b group (frem2b, frem1b, frem2a, frem1a) + fras1 -> the complex of itga8 + itgb1a/137002641 [ITGB1]/137002642 [ITGB1]
fn1a -> the complex of itga2b + itgb3b/itgb3a
vwf -> the complex of itga2b + itgb3b/itgb3a
thbs2b group -> the complex of itga2b + itgb3b/itgb3a
fga/fgb/fgg -> the complex of itga2b + itgb3b/itgb3a
thbs2b group -> the complex of itgav + itgb3b/itgb3a
vtna/vtnb -> the complex of itgav + itgb5
fga/fgb/fgg -> the complex of itgav + itgb3b/itgb3a
tgfb1a/tgfb1b -> the complex of itgav + itgb5
fn1a -> itgb2
vtna/vtnb -> the complex of itga2b + itgb3b/itgb3a
fn1a -> the complex of itgb6 + itgav
tnn group -> the complex of itgb6 + itgav
fn1a -> the complex of itgb8 + itgav
tgfb1a/tgfb1b -> the complex of itgb6 + itgav
tgfb1a/tgfb1b -> the complex of itgb8 + itgav
chad group (lamc3, chad, col1a1b, col1a1a, col1a2, col2a1b, col2a1a, col4a4, col4a3, col4a6, col4a5, col4a2, col4a1, col6a1, col6a2, col6a4a, col9a2, col9a3, col9a1b, col9a1a, thbs2b, thbs4b, thbs2a, comp, thbs4a, thbs3a, thbs3b, frem2b, frem1b, frem2a, frem1a, fbn1, fga, fgb, fgg, lamb4, fn1a, npnta, lama1, lama2, tnn, tnr, tnca, tncb, lama5, lama4, lamb1a, lamb1b, lamb2, lamb2l, lamb3, lamc1, lamc2, tgfb1a, tgfb1b, thbs1b, vcam1b, vtna, vtnb, vwf, fras1, 137020281 [COL6A], 137035449 [COL6A], 137035640 [COL6A], 137037813 [COL9A], 137009339 [NPNT], si:ch211-241e1.3, 137023029 [RELN], 137007076 [THBS1], 137031473 [C3], 137031475 [C3], 137031478 [C3], 137031480 [C3], 137031494 [C3], 137031495 [C3], 137031496 [C3], 137031522 [C3], 137032410 [C3], 137033105 [C3], 137030119 [CDH1]) -> the complex of itgb1a group (itgb1a, itgb2, itgb3b, itgb3a, itgb4, itgb5, itgb6, itgb7, itgb8, 137002641 [ITGB1], 137002642 [ITGB1]) + itga11b group (itga11b, itga11a, itga6l, itga6b, itga6a, itga1, itga2.2, itga2b, itga3b, itga3a, itga4, itga5, itga7, itga9, itgae.2, itgav, itga10, itga8, 137033187 [ITGAL], 137007542 [ITGAM], 137007738 [ITGAM], 137007739 [ITGAM])
the complex of itgb1a group + itga11b group -> flna/flnbb/flnba; tln2b/tln1/tln2a; vclb/vcla; pxnb/pxna; actn4/actn1; fermt2 group (fermt2, fermt1, fermt3b, fermt3a); the complex of parvaa group (parvaa, parvb, parvg, parvab) + lims1/lims2 + ilk; ptk2ab/ptk2aa; src
pxnb/pxna -> actb2/actb1
vclb/vcla -> actb2/actb1
tln2b/tln1/tln2a -> actb2/actb1
flna/flnbb/flnba -> actb2/actb1
the complex of parvaa group + lims1/lims2 + ilk -> actb2/actb1; arhgef6
arhgef6 -> rac1a group (rac1a, rac1b, rac2, rac3b, rac3a); cdc42l2/cdc42/cdc42l
cdc42l2/cdc42/cdc42l -> actb2/actb1 (indirect effect)
rac1a group -> actb2/actb1 (indirect effect)
actn4/actn1 -> actb2/actb1
src -> pik3r2 group (pik3r2, pik3r3b, pik3r1, pik3cb, pik3cd, pik3ca, zgc:158659)
pik3r2 group -> akt1 group (akt1, akt3a, akt2, akt2l, akt3b, 137018700 [AKT]) (indirect effect)
akt1 group -> mtor (phosphorylation)
ptk2ab/ptk2aa -> pik3r2 group
ilk -| gsk3bb/gsk3ba (phosphorylation)
ilk -> akt1 group (phosphorylation)
gsk3bb/gsk3ba -| ctnnb1/137037071 [CTNNB1] (phosphorylation)
ctnnb1/137037071 [CTNNB1] -> ccnd1 group (ccnd1, ccnd2a, ccnd2b, ccnd3) (indirect effect)
egf group (egf, vegfd, vegfc, hgfb, hgfa, igf1, pdgfbb, pdgfab, pdgfaa, pdgfba, pgfb, pgfa, pdgfd, pdgfc, vegfab, vegfaa) -> egfra group (egfra, erbb2, flt1, kdrl, flt4, igf1ra, igf1rb, kdr, met, pdgfra, pdgfrb, 137013462 [EGFR])
egfra group --- nck2b/nck2a
nck2b/nck2a --- lims1/lims2

Genes
pik3cb (137004124): phosphatidylinositol 4,5-bisphosphate 3-kinase catalytic subunit beta isoform [K00922; EC 2.7.1.153]
pik3cd (137008719): phosphatidylinositol 4,5-bisphosphate 3-kinase catalytic subunit delta isoform isoform X1 [K00922; EC 2.7.1.153]
zgc:158659 (137009787): phosphatidylinositol 4,5-bisphosphate 3-kinase catalytic subunit alpha isoform [K00922; EC 2.7.1.153]
pik3ca (137021461): phosphatidylinositol 4,5-bisphosphate 3-kinase catalytic subunit alpha isoform isoform X1 [K00922; EC 2.7.1.153]
ctnnb1 (137030748): catenin beta 1 [K02105]
137037071: catenin beta 1 [K02105]
pik3r2 (137003113): phosphatidylinositol 3-kinase regulatory subunit beta isoform X1 [K02649]
pik3r3b (137011727): phosphoinositide-3-kinase, regulatory subunit 3b (gamma) isoform X1 [K02649]
pik3r1 (137035124): phosphatidylinositol 3-kinase regulatory subunit alpha isoform X1 [K02649]
gsk3bb (137031622): glycogen synthase kinase 3 beta, genome duplicate b isoform X1 [K03083; EC 2.7.11.26]
gsk3ba (137036344): glycogen synthase kinase-3 beta isoform X1 [K03083; EC 2.7.11.26]
vwf (137023219): (RefSeq) von Willebrand factor [K03900]
fga (137032090): (RefSeq) fibrinogen alpha chain [K03903]
fgb (137032555): (RefSeq) fibrinogen beta chain [K03904]
fgg (137032713): (RefSeq) fibrinogen gamma chain [K03905]
137031473: complement C3-like [K03990]
137031475: complement C3-like [K03990]
137031478: complement C3-like [K03990]
137031480: complement C3-like [K03990]
137031494: complement C3-like isoform X1 [K03990]
137031495: complement C3-like isoform X1 [K03990]
137031496: complement C3-like isoform X1 [K03990]
137031522: complement C3-like [K03990]
137032410: complement C3-like [K03990]
137033105: complement C3-like isoform X1 [K03990]
egf (137015259): pro-epidermal growth factor [K04357]
pdgfbb (137017385): uncharacterized protein pdgfbb [K04359]
pdgfab (137017882): platelet-derived growth factor alpha polypeptide b isoform X1 [K04359]
pdgfaa (137029200): platelet-derived growth factor alpha polypeptide a isoform X1 [K04359]
egfra (137003636): epidermal growth factor receptor isoform X1 [K04361; EC 2.7.10.1]
137013462: epidermal growth factor receptor-like [K04361; EC 2.7.10.1]
pdgfra (137018885): platelet-derived growth factor receptor alpha [K04363; EC 2.7.10.1]
rac1a (137007393): ras-related C3 botulinum toxin substrate 1 [K04392]
rac1b (137017996): ras-related C3 botulinum toxin substrate 1b isoform X1 [K04392]
cdc42l2 (137009796): (RefSeq) cell division cycle 42 like 2 isoform X1 [K04393]
cdc42 (137021405): (RefSeq) cell division control protein 42 homolog isoform X1 [K04393]
cdc42l (137033971): (RefSeq) cell division cycle 42, like [K04393]
flna (137009252): (RefSeq) filamin-A [K04437]
akt1 (137006461): RAC-alpha serine/threonine-protein kinase [K04456; EC 2.7.11.1]
137018700: RAC serine/threonine-protein kinase [K04456; EC 2.7.11.1]
akt3a (137020466): RAC-gamma serine/threonine-protein kinase [K04456; EC 2.7.11.1]
akt2 (137023110): RAC-beta serine/threonine-protein kinase [K04456; EC 2.7.11.1]
akt2l (137028469): v-akt murine thymoma viral oncogene homolog 2, like [K04456; EC 2.7.11.1]
akt3b (137031545): RAC-gamma serine/threonine-protein kinase [K04456; EC 2.7.11.1]
ccnd1 (137030079): G1/S-specific cyclin-D1 [K04503]
thbs2b (137007582): (RefSeq) thrombospondin-2 [K04659]
thbs4b (137012108): (RefSeq) thrombospondin-4-B [K04659]
thbs2a (137020704): (RefSeq) thrombospondin-2 [K04659]
comp (137021189): (RefSeq) cartilage oligomeric matrix protein isoform X1 [K04659]
thbs4a (137034901): (RefSeq) thrombospondin-4a isoform X1 [K04659]
thbs3a (137036328): (RefSeq) thrombospondin-3a isoform X1 [K04659]
thbs3b (137037123): (RefSeq) thrombospondin-3b [K04659]
erbb2 (137007326): receptor tyrosine-protein kinase erbB-2 isoform X1 [K05083; EC 2.7.10.1]
igf1ra (137023373): insulin-like growth factor 1a receptor isoform X1 [K05087; EC 2.7.10.1]
igf1rb (137030840): insulin-like growth factor 1b receptor isoform X1 [K05087; EC 2.7.10.1]
pdgfrb (137020759): platelet-derived growth factor receptor beta [K05089; EC 2.7.10.1]
flt1 (137014337): vascular endothelial growth factor receptor 1 isoform X1 [K05096; EC 2.7.10.1]
kdrl (137021037): vascular endothelial growth factor receptor kdr-like isoform X1 [K05096; EC 2.7.10.1]
flt4 (137019364): vascular endothelial growth factor receptor 3 isoform X1 [K05097; EC 2.7.10.1]
kdr (137018882): vascular endothelial growth factor receptor 2 isoform X1 [K05098; EC 2.7.10.1]
met (137015501): hepatocyte growth factor receptor isoform X1 [K05099; EC 2.7.10.1]
vegfab (137024303): vascular endothelial growth factor Ab isoform X1 [K05448]
vegfaa (137030003): vascular endothelial growth factor A-A isoform X1 [K05448]
vegfd (137021495): vascular endothelial growth factor D isoform X1 [K05449]
vegfc (137032141): vascular endothelial growth factor C isoform X1 [K05449]
pdgfd (137005314): platelet-derived growth factor D isoform X1 [K05450]
pdgfc (137014315): platelet-derived growth factor C isoform X1 [K05450]
igf1 (137024432): insulin-like growth factor I [K05459]
hgfb (137023247): hepatocyte growth factor [K05460]
hgfa (137023946): hepatocyte growth factor a isoform X1 [K05460]
lamc1 (137002715): laminin, gamma 1 [K05635]
lamb1a (137014475): laminin, beta 1 [K05636]
lamb1b (137024588): laminin, beta 1 [K05636]
lama1 (137013756): laminin, alpha 1/2 [K05637]
lama2 (137019469): laminin, alpha 1/2 [K05637]
137030119: B-cadherin-like isoform X1 [K05689]
actb2 (137017775): (RefSeq) actin, cytoplasmic 2 [K05692]
actb1 (137032175): (RefSeq) actin, cytoplasmic 1 [K05692]
actn4 (137004319): (RefSeq) alpha-actinin-4 isoform X1 [K05699]
actn1 (137020715): (RefSeq) alpha-actinin-1 isoform X1 [K05699]
vclb (137007641): (RefSeq) vinculin b isoform X1 [K05700]
vcla (137020550): (RefSeq) vinculin a isoform X1 [K05700]
src (137008711): proto-oncogene tyrosine-protein kinase Src [K05704; EC 2.7.10.2]
fn1a (137035335): (RefSeq) fibronectin 1a isoform X1 [K05717]
137033187: integrin alpha-M-like [K05718]
137002641: integrin beta-1-like isoform X1 [K05719]
137002642: integrin beta-1-like [K05719]
itgb1a (137013616): integrin beta-1a isoform X1 [K05719]
ptk2ab (137034192): focal adhesion kinase 1 isoform X1 [K05725; EC 2.7.10.2]
ptk2aa (137037504): protein tyrosine kinase 2aa isoform X1 [K05725; EC 2.7.10.2]
arhgef6 (137020771): Rho guanine nucleotide exchange factor 6 [K05729]
pxnb (137026807): paxillin [K05760]
pxna (137033662): paxillin [K05760]
col1a1b (137007409): collagen type I alpha [K06236]
col1a1a (137017409): collagen type I alpha [K06236]
col1a2 (137037497): collagen type I alpha [K06236]
col4a4 (137004200): (RefSeq) collagen alpha-4(IV) chain [K06237]
col4a3 (137004691): (RefSeq) collagen alpha-5(IV) chain [K06237]
col4a6 (137030301): (RefSeq) collagen alpha-6(IV) chain [K06237]
col4a5 (137031182): (RefSeq) collagen alpha-5(IV) chain [K06237]
col4a2 (137035392): (RefSeq) collagen alpha-2(IV) chain isoform X1 [K06237]
col4a1 (137035394): (RefSeq) collagen alpha-1(IV) chain [K06237]
137020281: collagen alpha-6(VI) chain-like isoform X1 [K06238]
col6a1 (137021465): (RefSeq) collagen alpha-1(VI) chain [K06238]
col6a2 (137021466): (RefSeq) collagen alpha-2(VI) chain [K06238]
col6a4a (137033080): (RefSeq) collagen alpha-6(VI) chain [K06238]
137035449: collagen alpha-3(VI) chain-like [K06238]
137035640: collagen alpha-3(VI) chain-like isoform X1 [K06238]
si:ch211-241e1.3 (137003074): laminin, alpha 3/5 [K06240]
lama5 (137009833): laminin, alpha 3/5 [K06240]
lama4 (137019343): laminin, alpha 4 [K06241]
lamb2 (137008703): laminin, beta 2 [K06243]
lamb2l (137009025): laminin, beta 2 [K06243]
lamb3 (137029310): laminin, beta 3 [K06244]
lamb4 (137014799): laminin, beta 4 [K06245]
lamc2 (137002846): laminin, gamma 2 [K06246]
lamc3 (137033900): laminin, gamma 3 [K06247]
chad (137008203): chondroadherin [K06248]
137023029: reelin [K06249; EC 3.4.21.-]
vtna (137004789): (RefSeq) vitronectin a [K06251]
vtnb (137012184): (RefSeq) vitronectin b [K06251]
tnn (137002325): tenascin [K06252]
tnr (137003159): tenascin [K06252]
tnca (137033582): tenascin [K06252]
tncb (137033746): tenascin [K06252]
tln2b (137014641): (RefSeq) talin-2 [K06271]
tln1 (137028946): (RefSeq) talin-1 isoform X1 [K06271]
tln2a (137029847): (RefSeq) talin-2a isoform X1 [K06271]
ilk (137028752): integrin-linked kinase [K06272; EC 2.7.11.1]
parvaa (137014614): (RefSeq) parvin, alpha a [K06275]
parvb (137015250): (RefSeq) beta-parvin isoform X1 [K06275]
parvg (137015407): (RefSeq) gamma-parvin [K06275]
parvab (137030940): (RefSeq) parvin, alpha b [K06275]
137007542: integrin alpha-M-like [K06461]
137007738: integrin alpha-X-like [K06461]
137007739: integrin alpha-X-like isoform X1 [K06461]
itgb2 (137036433): (RefSeq) integrin beta-2 [K06464]
itga2b (137017418): (RefSeq) integrin alpha-IIb isoform X1 [K06476]
itga1 (137028865): (RefSeq) integrin alpha-1 [K06480]
itga2.2 (137028866): integrin alpha-2 isoform X1 [K06481]
itga3b (137007967): (RefSeq) integrin alpha-3b isoform X1 [K06482]
itga3a (137017727): (RefSeq) integrin alpha-3 [K06482]
itga4 (137036526): (RefSeq) integrin alpha-4 [K06483]
itga5 (137009189): (RefSeq) integrin alpha-5 [K06484]
itga6l (137021713): (RefSeq) integrin alpha-6 [K06485]
itga6b (137031575): (RefSeq) integrin alpha-6b isoform X1 [K06485]
itga6a (137035697): (RefSeq) integrin alpha-6 isoform X1 [K06485]
itgav (137035338): integrin alpha-V [K06487]
itgb3b (137007436): integrin beta-3b [K06493]
itgb3a (137017442): integrin beta-3a isoform X1 [K06493]
itgae.2 (137004593): integrin alpha E [K06524]
itgb4 (137026906): (RefSeq) integrin beta-4 isoform X1 [K06525]
vcam1b (137027693): vascular cell adhesion molecule 1 [K06527]
itga7 (137021793): (RefSeq) integrin alpha-7 isoform X1 [K06583]
itga8 (137027052): integrin alpha 8 [K06584]
itga9 (137020299): integrin alpha 9 [K06585]
itga10 (137031645): integrin alpha 10 [K06586]
itga11b (137014733): integrin alpha 11 [K06587]
itga11a (137030440): integrin alpha 11 [K06587]
itgb5 (137035448): integrin beta 5 [K06588]
itgb6 (137021633): (RefSeq) integrin beta-6 isoform X1 [K06589]
itgb7 (137010887): (RefSeq) integrin beta-7 [K06590]
itgb8 (137037436): (RefSeq) integrin beta-8 isoform X1 [K06591]
137009339: nephronectin [K06824]
npnta (137031854): nephronectin [K06824]
fbn1 (137023500): fibrillin-1 isoform X1 [K06825]
mtor (137026734): serine/threonine-protein kinase mTOR isoform X1 [K07203; EC 2.7.11.1]
rac2 (137017540): Ras-related C3 botulinum toxin substrate 2 [K07860]
rac3b (137007390): Ras-related C3 botulinum toxin substrate 3 [K07861]
rac3a (137017713): Ras-related C3 botulinum toxin substrate 3 [K07861]
col9a2 (137002155): collagen type IX alpha [K08131]
col9a3 (137008748): collagen type IX alpha [K08131]
col9a1b (137020244): collagen type IX alpha [K08131]
col9a1a (137021638): collagen type IX alpha [K08131]
137037813: collagen type IX alpha [K08131]
ccnd2a (137015465): G1/S-specific cyclin-D2 [K10151]
ccnd2b (137023774): G1/S-specific cyclin-D2 [K10151]
ccnd3 (137029323): G1/S-specific cyclin-D3 [K10152]
tgfb1a (137004117): transforming growth factor, beta 1a [K13375]
tgfb1b (137012525): transforming growth factor beta-1 proprotein [K13375]
137007076: thrombospondin 1 [K16857]
thbs1b (137019006): thrombospondin-1 isoform X1 [K16857]
pgfb (137006996): placenta growth factor [K16859]
pgfa (137018662): placenta growth factor [K16859]
fermt1 (137018559): kindlin 1 [K17082]
fermt2 (137006120): kindlin 2 [K17083]
fermt3b (137021826): (RefSeq) fermitin family homolog 3b [K17084]
fermt3a (137034514): (RefSeq) fermitin family homolog 3 [K17084]
pdgfba (137029039): platelet-derived growth factor beta polypeptide a [K17386]
col2a1b (137021792): collagen type II alpha [K19719]
col2a1a (137027007): collagen type II alpha [K19719]
nck2b (137011670): cytoplasmic protein NCK2b [K19862]
nck2a (137036299): cytoplasmic protein NCK2a isoform X1 [K19862]
lims1 (137021470): LIM and senescent cell antigen-like-containing domain protein 1/2 [K23354]
lims2 (137036387): LIM and senescent cell antigen-like-containing domain protein 1/2 [K23354]
fras1 (137033764): extracelluar matrix protein FRAS1 [K23379]
frem2b (137004815): FRAS1-related extracelluar matrix protein 1/2 [K23380]
frem1b (137029117): FRAS1-related extracelluar matrix protein 1/2 [K23380]
frem2a (137029672): FRAS1-related extracelluar matrix protein 1/2 [K23380]
frem1a (137030878): FRAS1-related extracelluar matrix protein 1/2 [K23380]
flnbb (137009814): filamin-B [K27392]
flnba (137021381): filamin-B [K27392]

This pathway is Integrin signaling - Chanodichthys erythropterus (predatory carp).
KEGG pathway cery04518
